Organism: Phenylobacterium deserti. Proteins placed by automatic annotation (unreviewed entries).

Member: UDP-N-acetylmuramate dehydrogenase (EC 1.3.1.98). Genes: murB (DJ018_15155, A0A328A9B7)
  UDP-N-acetyl-alpha-D-muramate + NADP(+) = UDP-N-acetyl-3-O-(1-carboxyvinyl)-alpha-D-glucosamine + NADPH + H(+) [RHEA:12248]
Member: glutamate racemase (EC 5.1.1.3). Genes: murI (DJ018_05910, A0A328AV84)
  L-glutamate = D-glutamate [RHEA:12813]
Member: UDP-N-acetylmuramoyl-L-alanine--D-glutamate ligase (EC 6.3.2.9). Genes: murD (DJ018_15180, A0A328AET5)
  UDP-N-acetyl-alpha-D-muramoyl-L-alanine + D-glutamate + ATP = UDP-N-acetyl-alpha-D-muramoyl-L-alanyl-D-glutamate + ADP + phosphate + H(+) [RHEA:16429]
Member: UDP-N-acetylglucosamine 1-carboxyvinyltransferase (EC 2.5.1.7). Genes: murA (DJ018_10355, A0A328AD48)
  phosphoenolpyruvate + UDP-N-acetyl-alpha-D-glucosamine = UDP-N-acetyl-3-O-(1-carboxyvinyl)-alpha-D-glucosamine + phosphate [RHEA:18681]
Member: UDP-N-acetylmuramate--L-alanine ligase (EC 6.3.2.8). Genes: murC (DJ018_15160, A0A328AD10)
  UDP-N-acetyl-alpha-D-muramate + L-alanine + ATP = UDP-N-acetyl-alpha-D-muramoyl-L-alanine + ADP + phosphate + H(+) [RHEA:23372]
Member: UDP-N-acetylmuramoyl-L-alanyl-D-glutamate--2,6-diaminopimelate ligase (EC 6.3.2.13). Genes: murE (DJ018_15195, A0A328A9M8)
  UDP-N-acetyl-alpha-D-muramoyl-L-alanyl-D-glutamate + meso-2,6-diaminopimelate + ATP = UDP-N-acetyl-alpha-D-muramoyl-L-alanyl-gamma-D-glutamyl-meso-2,6-diaminopimelate + ADP + phosphate + H(+) [RHEA:23676]
Member: peptidoglycan glycosyltransferase (EC 2.4.99.28). Genes: DJ018_17180 (A0A328A920), mrdB (DJ018_14925, A0A328A9I1), DJ018_15580 (A0A328A9M4), DJ018_04030 (A0A328AQ45), DJ018_09345 (A0A328ASN6), mtgA (DJ018_06940, A0A328AVB8)
  [GlcNAc-(1->4)-Mur2Ac(oyl-L-Ala-gamma-D-Glu-L-Lys-D-Ala-D-Ala)](n)-di-trans,octa-cis-undecaprenyl diphosphate + beta-D-GlcNAc-(1->4)-Mur2Ac(oyl-L-Ala-gamma-D-Glu-L-Lys-D-Ala-D-Ala)-di-trans,octa-cis-undecaprenyl diphosphate = [GlcNAc-(1->4)-Mur2Ac(oyl-L-Ala-gamma-D-Glu-L-Lys-D-Ala-D-Ala)](n+1)-di-trans,octa-cis-undecaprenyl diphosphate + di-trans,octa-cis-undecaprenyl diphosphate + H(+) [RHEA:23708]
Member: UDP-N-acetylmuramoyl-tripeptide--D-alanyl-D-alanine ligase (EC 6.3.2.10). Genes: murF (DJ018_15190, A0A328A9J7)
  D-alanyl-D-alanine + UDP-N-acetyl-alpha-D-muramoyl-L-alanyl-gamma-D-glutamyl-meso-2,6-diaminopimelate + ATP = UDP-N-acetyl-alpha-D-muramoyl-L-alanyl-gamma-D-glutamyl-meso-2,6-diaminopimeloyl-D-alanyl-D-alanine + ADP + phosphate + H(+) [RHEA:28374]
Member: phospho-N-acetylmuramoyl-pentapeptide-transferase (EC 2.7.8.13). Genes: mraY (DJ018_15185, A0A328A9S7)
  UDP-N-acetyl-alpha-D-muramoyl-L-alanyl-gamma-D-glutamyl-meso-2,6-diaminopimeloyl-D-alanyl-D-alanine + di-trans,octa-cis-undecaprenyl phosphate = di-trans,octa-cis-undecaprenyl diphospho-N-acetyl-alpha-D-muramoyl-L-alanyl-D-glutamyl-meso-2,6-diaminopimeloyl-D-alanyl-D-alanine + UMP [RHEA:28386]
Member: undecaprenyldiphospho-muramoylpentapeptide beta-N-acetylglucosaminyltransferase (EC 2.4.1.227). Genes: murG (DJ018_15170, A0A328AAR2)
  di-trans,octa-cis-undecaprenyl diphospho-N-acetyl-alpha-D-muramoyl-L-alanyl-D-glutamyl-meso-2,6-diaminopimeloyl-D-alanyl-D-alanine + UDP-N-acetyl-alpha-D-glucosamine = di-trans,octa-cis-undecaprenyl diphospho-[N-acetyl-alpha-D-glucosaminyl-(1->4)]-N-acetyl-alpha-D-muramoyl-L-alanyl-D-glutamyl-meso-2,6-diaminopimeloyl-D-alanyl-D-alanine + UDP + H(+) [RHEA:31227]
Other members. Genes: DJ018_10325 (A0A328ADC9), DJ018_10875 (A0A328ADG7), DJ018_11715 (A0A328ADW1), DJ018_03900 (A0A328ARE1), DJ018_06825 (A0A328ARG4), DJ018_04950 (A0A328ARM7), mviN (DJ018_04550, A0A328AWZ2)

Pathway: peptidoglycan biosynthesis (cell wall biogenesis) in Phenylobacterium deserti.
